Phosphatidylethanolamine biosynthesis in Candidatus Electrothrix communis

Class: Phospholipid metabolism. Proteins placed by automatic annotation (unreviewed entries).

Sub-pathway: phosphatidylethanolamine from CDP-diacylglycerol
Step 2 of 2: phosphatidylserine decarboxylase (EC 4.1.1.65). Genes: psd (VT98_11533, A0A3S3UEK3)
  a 1,2-diacyl-sn-glycero-3-phospho-L-serine + H(+) = a 1,2-diacyl-sn-glycero-3-phosphoethanolamine + CO2 [RHEA:20828]
